Glycoside Hydrolase family GH31_15

CAZy family.
Mechanism: Retaining a
Clan: GH-D
3D Structure Status: ( β / α ) 8 barrel
Catalytic Nucleophile/Base: Asp
Catalytic Proton Donor: Asp
Note: Subfamily classification initiated by Arumapperuma et al. 2023 [PMID:36806678]

Activities (name, then the residues and bonds around the reacting bond, then the reactant):
EC 3.2.1.20: a-glucosidase [aDGlcp 1,X alcohol H2O
EC 3.2.1.84: glucan exo-a-1,3-glucosidase [aDGlcp 1,3 aDGlcp 1,3 aDGlcp H2O
Characterized enzymes:
α-glucosidase (Bl_Glc31; BL1334), EC 3.2.1.20 - Bifidobacterium longum NCC2705; GenBank AAN25134.1; UniProt Q8G4P4
α-1,3-glucosidase (LlGH31_u1; lmg_1836), EC 3.2.1.20, 3.2.1.84 - Lactococcus cremoris subsp. cremoris MG1363; GenBank CAL98407.1; UniProt A2RM80; PDB 7WJ9, 7WJA, 7WJB, 7WJC, 7WJD, 7WJE, 7WJF, 7WLG
α-1,3-glucosidase (Cmgh31), EC 3.2.1.20, 3.2.1.84 - Cordyceps militaris NBRC 103752; GenBank BDC78265.1